Fatty acid beta-oxidation in Marinobacter salinexigens

Class: Lipid metabolism. Proteins placed by automatic annotation (unreviewed entries).

Member: long-chain-acyl-CoA dehydrogenase (EC 1.3.8.8); medium-chain acyl-CoA dehydrogenase (EC 1.3.8.7). Genes: FWJ25_16295 (A0A5B0VAM4), FWJ25_13305 (A0A5B0VDK1)
  a long-chain 2,3-saturated fatty acyl-CoA + oxidized [electron-transfer flavoprotein] + H(+) = a long-chain (2E)-enoyl-CoA + reduced [electron-transfer flavoprotein] [RHEA:17721]
  a medium-chain 2,3-saturated fatty acyl-CoA + oxidized [electron-transfer flavoprotein] + H(+) = a medium-chain (2E)-enoyl-CoA + reduced [electron-transfer flavoprotein] [RHEA:14477]
Member: acetyl-CoA C-acyltransferase (EC 2.3.1.16). Genes: fadA (FWJ25_10825, A0A5B0VHM8)
  an acyl-CoA + acetyl-CoA = a 3-oxoacyl-CoA + CoA [RHEA:21564]
Member: 3-hydroxyacyl-CoA dehydrogenase (EC 1.1.1.35). Genes: FWJ25_17440 (A0A5B0V9C0), fadB (FWJ25_10820, A0A5B0VH02), FWJ25_08900 (A0A5B0VJR2)
  a (3S)-3-hydroxyacyl-CoA + NAD(+) = a 3-oxoacyl-CoA + NADH + H(+) [RHEA:22432]
Other members. Genes: FWJ25_14950 (A0A5B0VBD2)
